Organism: Mus musculus (translated from human by orthology)
Evidence: text mining, prediction, high-throughput screens or automatic expansion of pathway diagrams; not curated as such by hand

Text-mined or predicted regulation:
Transcription factors without a cited paper, each regulates transcription of [this gene product]: Ctcf, Ets1, Fos, Foxa1, Mitf, Stat1, Tfap2c [PAZAR, DoRothEA confidence D]; Gata3 [JASPAR, PAZAR, DoRothEA confidence C]

Target: Clta
Identifier: B1AWD9